Organism: Jatropha curcas
Source: PlantRegMap (part 2 of 2)
Method: promoter scan with the factor's binding motif, no further support

Genes with the motif in their promoter, continued:
Jcr4S00851.50, Jcr4S07738.10, Jcr4U29391.20, Jcr4S04785.20, Jcr4S05104.10, Jcr4S00660.50, Jcr4S15329.10, Jcr4S25745.10, Jcr4S04496.10, Jcr4S00688.90, Jcr4S01856.10, Jcr4S05003.30, Jcr4S00149.100, Jcr4U30393.10, Jcr4S00021.330, Jcr4S23024.10, Jcr4S19966.20, Jcr4S09686.50, Jcr4S15777.10, Jcr4S14233.30, Jcr4S07655.30, Jcr4S02104.10, Jcr4S11038.30, Jcr4U31135.20, Jcr4S03059.30,
Jcr4S10984.10, Jcr4U29446.10, Jcr4S01788.20, Jcr4S22921.10, Jcr4S01717.10, Jcr4S00880.110, Jcr4S16522.10, Jcr4S03214.20, Jcr4S01858.40, Jcr4S00072.110, Jcr4S06076.30, Jcr4S02405.50, Jcr4S00831.30, Jcr4S00126.10, Jcr4S05128.10, Jcr4S13850.30, Jcr4U38769.10, Jcr4S10762.40, Jcr4S14805.10, Jcr4S03283.30, Jcr4S11255.10, Jcr4S02031.50, Jcr4S00117.190, Jcr4S01573.50, Jcr4S07170.30,
Jcr4S11280.10, Jcr4S00610.140, Jcr4S05755.30, Jcr4S04955.30, Jcr4S26892.20, Jcr4S11461.20, Jcr4S16375.10, Jcr4S26238.10, Jcr4S19466.10, Jcr4S00680.110, Jcr4S00451.10, Jcr4S23583.10, Jcr4S00409.60, Jcr4S03468.40, Jcr4S04737.10, Jcr4S20097.20, Jcr4S00191.30, Jcr4S23737.10, Jcr4U31036.20, Jcr4S00170.170, Jcr4S04362.40, Jcr4S01745.30, Jcr4S20945.20, Jcr4S01650.110, Jcr4S02275.60,
Jcr4S12847.10, Jcr4U29224.20, Jcr4S20337.10, Jcr4S18863.10, Jcr4S00398.100, Jcr4S09873.50, Jcr4S00156.90, Jcr4S01016.10, Jcr4S03448.30, Jcr4S19967.10, Jcr4S09777.30, Jcr4S21515.10, Jcr4S00601.60, Jcr4S01316.10, Jcr4S04391.10, Jcr4S02986.60, Jcr4U29179.30, Jcr4U33751.10, Jcr4S09175.20, Jcr4S17014.20, Jcr4S00788.60, Jcr4S18153.10, Jcr4S19982.40, Jcr4S11507.30, Jcr4S06415.10,
Jcr4S02729.30, Jcr4U34295.10, Jcr4U34937.10, Jcr4S16151.20, Jcr4U33168.10, Jcr4S00707.90, Jcr4S09658.30, Jcr4S26717.30, Jcr4S21137.10, Jcr4S00022.70, Jcr4S24891.10, Jcr4S11091.40, Jcr4S08551.10, Jcr4S00720.60, Jcr4S18409.10, Jcr4S10919.10, Jcr4S00823.20, Jcr4S16481.50, Jcr4S06122.50, Jcr4S26922.20, Jcr4U34309.10, Jcr4S07263.30, Jcr4S10046.20, Jcr4S05156.10, Jcr4S26995.10,
Jcr4S04248.60, Jcr4S00031.140, Jcr4S02938.30, Jcr4S00209.120, Jcr4S21535.40, Jcr4S13737.10, Jcr4S16739.30, Jcr4S05676.10, Jcr4S05106.30, Jcr4S00704.60, Jcr4S09110.10, Jcr4S01655.10, Jcr4S05757.10, Jcr4S15746.20, Jcr4U33836.10, Jcr4S06054.20, Jcr4U34518.10, Jcr4S04603.20, Jcr4S09308.20, Jcr4S04263.20, Jcr4S02701.20, Jcr4S07630.10, Jcr4S07701.30, Jcr4S01323.30, Jcr4S04871.20,
Jcr4S01546.40, Jcr4S27295.10, Jcr4U28875.20, Jcr4U32642.10, Jcr4S03729.30, Jcr4S00233.70, Jcr4S05442.40, Jcr4S03520.30, Jcr4S18951.10, Jcr4S09352.60, Jcr4S00041.10, Jcr4S28454.10, Jcr4S04511.20, Jcr4S03309.10, Jcr4U29086.10, Jcr4S01580.20, Jcr4S15735.10, Jcr4S26918.10, Jcr4S27083.10, Jcr4S26439.10, Jcr4S00845.80, Jcr4S10156.10, Jcr4S06181.20, Jcr4S13775.30, Jcr4S03486.30,
Jcr4S26136.30, Jcr4S02822.20, Jcr4S08552.20, Jcr4U34488.10, Jcr4S01932.20, Jcr4S13170.40, Jcr4S27099.30, Jcr4S00752.160, Jcr4S08408.10, Jcr4S20305.20, Jcr4S08175.20, Jcr4U31689.10, Jcr4S27091.10, Jcr4S02247.20, Jcr4S06869.30, Jcr4S06113.10, Jcr4S01220.30, Jcr4U31858.10, Jcr4S16202.10, Jcr4S00064.140, Jcr4S12254.20, Jcr4S09390.20, Jcr4S26835.10, Jcr4S06028.10, Jcr4U28917.30,
Jcr4U33492.10, Jcr4S13179.20, Jcr4S00379.120, Jcr4S26055.10, Jcr4S01679.90, Jcr4U33421.10, Jcr4S08483.10, Jcr4S00031.160, Jcr4U32356.10, Jcr4S08031.50, Jcr4S05688.40, Jcr4S08955.10, Jcr4S00307.90, Jcr4S27862.30, Jcr4S01534.30, Jcr4U31494.10, Jcr4S02003.10, Jcr4S00491.30, Jcr4S01350.10, Jcr4S10036.10, Jcr4S01353.30, Jcr4S12322.10, Jcr4S06258.60, Jcr4S05514.10, Jcr4S05094.20,
Jcr4S00584.50, Jcr4S11821.10, Jcr4S04913.40, Jcr4S16085.10, Jcr4S16651.10, Jcr4U38046.10, Jcr4U29752.10, Jcr4S13749.10, Jcr4S21443.10, Jcr4U31565.10, Jcr4U28980.30, Jcr4S03909.20, Jcr4S07883.10, Jcr4S16086.20, Jcr4S09474.20, Jcr4S12554.20, Jcr4S13810.20, Jcr4U28893.20, Jcr4S02532.60, Jcr4S00126.60, Jcr4S08306.20, Jcr4S12974.10, Jcr4S05494.10, Jcr4U33047.20, Jcr4S24999.10,
Jcr4S21443.20, Jcr4S17027.20, Jcr4S00361.90, Jcr4S03475.10, Jcr4S20305.30, Jcr4S13025.10, Jcr4S14990.10, Jcr4S00346.100, Jcr4S28260.20, Jcr4S07970.30, Jcr4S06351.30, Jcr4U33415.10, Jcr4S06019.10, Jcr4S14468.20, Jcr4S00065.190, Jcr4S10244.10, Jcr4U31087.10, Jcr4S04880.10, Jcr4S00238.110, Jcr4S00032.50, Jcr4S06329.10, Jcr4S12651.10, Jcr4S08252.30, Jcr4S21269.20, Jcr4S07124.20,
Jcr4S25463.10, Jcr4S18400.10, Jcr4S20682.10, Jcr4S07267.40, Jcr4S05799.20, Jcr4S05302.10, Jcr4S00594.60, Jcr4S04450.10, Jcr4S27319.10, Jcr4S05175.30, Jcr4S00631.70, Jcr4S00039.50, Jcr4S16594.10, Jcr4S02302.70, Jcr4S00027.160, Jcr4S01338.90, Jcr4S00297.10, Jcr4S06251.10, Jcr4S01445.50, Jcr4S00155.100, Jcr4U31288.10, Jcr4S00122.200, Jcr4S18076.10, Jcr4S13851.30, Jcr4S02315.20,
Jcr4S06062.20, Jcr4S02470.20, Jcr4S11089.20, Jcr4S05866.20, Jcr4S00111.120, Jcr4S03640.10, Jcr4S21315.10, Jcr4S07630.20, Jcr4S20288.10, Jcr4U30601.10, Jcr4S12260.10, Jcr4U29349.10, Jcr4S28458.10, Jcr4S01018.30, Jcr4S26863.30, Jcr4S26248.10, Jcr4S02362.80, Jcr4U33250.10, Jcr4S10521.10, Jcr4S25694.30, Jcr4S27110.10, Jcr4S13761.50, Jcr4S16547.10, Jcr4S04296.30, Jcr4S08728.10,
Jcr4U33564.10, Jcr4S00862.20, Jcr4S11334.10, Jcr4S00243.20, Jcr4U32623.10, Jcr4S16826.20, Jcr4S03841.30, Jcr4U32380.10, Jcr4S02145.30, Jcr4S03039.30, Jcr4S00007.220, Jcr4S01813.50, Jcr4S00406.40, Jcr4S00141.40, Jcr4S04553.20, Jcr4S00898.60, Jcr4S10263.10, Jcr4S01495.10, Jcr4S11028.20, Jcr4S06599.30, Jcr4S01592.20, Jcr4S02543.20, Jcr4S00114.100, Jcr4S01250.30, Jcr4S05932.30,
Jcr4S00381.70, Jcr4S00148.70, Jcr4S06919.10, Jcr4U32373.10, Jcr4S23525.10, Jcr4S20775.40, Jcr4S00219.70, Jcr4S05715.20, Jcr4S07970.20, Jcr4S01429.40, Jcr4S07702.20, Jcr4S00418.50, Jcr4S07317.30, Jcr4S05283.50, Jcr4S02540.30, Jcr4S06452.60, Jcr4U34530.10, Jcr4S00514.150, Jcr4S12842.10, Jcr4S05826.10, Jcr4S03310.10, Jcr4S00323.20, Jcr4S04757.10, Jcr4S00605.40, Jcr4S01431.20,
Jcr4S03255.30, Jcr4S03536.30, Jcr4S01547.20, Jcr4S02690.20, Jcr4S15458.10, Jcr4S02350.30, Jcr4S00470.80, Jcr4S28157.10, Jcr4S13850.10, Jcr4S06025.30, Jcr4S05680.20, Jcr4S04942.20, Jcr4S00166.70, Jcr4S01354.70, Jcr4S05583.10, Jcr4S02256.80, Jcr4S03869.20, Jcr4S01346.30, Jcr4S21576.30, Jcr4S00447.20, Jcr4S00005.300, Jcr4S23148.10, Jcr4S00947.10, Jcr4S05105.10, Jcr4S12596.10,
Jcr4S09423.20, Jcr4S11405.30, Jcr4S00861.20, Jcr4U29971.10, Jcr4U32333.10, Jcr4S27876.30, Jcr4S09158.30, Jcr4S00488.40, Jcr4S08552.30, Jcr4S11112.10, Jcr4U29901.10, Jcr4S26781.10, Jcr4U32850.10, Jcr4S00213.70, Jcr4S28561.10, Jcr4S12354.10, Jcr4S01749.60, Jcr4S00481.70, Jcr4S11186.10, Jcr4S03818.40, Jcr4S14076.10, Jcr4S27117.10, Jcr4S00531.10, Jcr4S00579.50, Jcr4U30765.20,
Jcr4S14188.10, Jcr4S16908.20, Jcr4S02592.50, Jcr4U31046.10, Jcr4S05089.10, Jcr4S20521.30, Jcr4S02219.50, Jcr4U29443.30, Jcr4S02861.40, Jcr4S07330.30, Jcr4S23824.10, Jcr4S17576.20, Jcr4S24833.10, Jcr4S02667.10, Jcr4S02253.50, Jcr4S09791.40, Jcr4S10968.10, Jcr4S16897.20, Jcr4U29152.10, Jcr4S20295.10, Jcr4S12232.20, Jcr4S15102.20, Jcr4U29424.10, Jcr4S00003.280, Jcr4S00733.70,
Jcr4S18231.10, Jcr4S03114.10, Jcr4S02070.20, Jcr4S05378.10, Jcr4S04209.10, Jcr4S26381.20, Jcr4S04734.50, Jcr4S00642.70, Jcr4S26925.10, Jcr4S03547.20, Jcr4S04854.20, Jcr4S08370.20, Jcr4S20415.20, Jcr4S02291.40, Jcr4S02900.30, Jcr4S02411.20, Jcr4S08790.10, Jcr4U31678.10, Jcr4S01391.10, Jcr4S07966.10, Jcr4S00655.110, Jcr4S03072.10, Jcr4S16405.10, Jcr4S11288.10, Jcr4S08191.10,
Jcr4S09315.30, Jcr4S00982.150, Jcr4S00573.50, Jcr4S00468.140, Jcr4S00874.80, Jcr4S00297.70, Jcr4S01477.30, Jcr4U33302.10, Jcr4S23308.10, Jcr4S21493.30, Jcr4S10215.10, Jcr4S04781.10, Jcr4S08141.10, Jcr4S00141.50, Jcr4S14330.10, Jcr4S00079.30, Jcr4S07191.10, Jcr4S08998.20, Jcr4S26159.10, Jcr4S00135.180, Jcr4S00668.70, Jcr4S10773.10, Jcr4S02485.10, Jcr4S07657.20, Jcr4S15862.10,
Jcr4S12782.10, Jcr4S04787.10, Jcr4S00002.130, Jcr4S15065.10, Jcr4S18677.10, Jcr4S00101.80, Jcr4S00106.140, Jcr4S01502.30, Jcr4S00092.80, Jcr4S14962.10, Jcr4S00337.20, Jcr4S25986.10, Jcr4U33099.10, Jcr4S17355.10, Jcr4S06306.70, Jcr4S00232.80, Jcr4U34320.10, Jcr4S09396.10, Jcr4U29583.10, Jcr4S06161.20, Jcr4S02335.10, Jcr4S08930.10, Jcr4S07681.10, Jcr4S18086.10, Jcr4S05132.10,
Jcr4U34361.10, Jcr4S11591.40, Jcr4S00159.80, Jcr4S19789.40, Jcr4S16082.40, Jcr4U31632.10, Jcr4S05377.20, Jcr4S02869.40, Jcr4U28958.10, Jcr4S08225.10, Jcr4S06595.20, Jcr4S27087.20, Jcr4S00039.70, Jcr4S13113.30, Jcr4S22749.10, Jcr4S06153.10, Jcr4S14966.10, Jcr4S01624.50, Jcr4S03690.20, Jcr4S09397.10, Jcr4S06822.10, Jcr4S21583.10, Jcr4S00566.90, Jcr4S03068.10, Jcr4S12801.10,
Jcr4S06457.30, Jcr4S28306.10, Jcr4S06491.20, Jcr4S18860.10, Jcr4S01162.90, Jcr4S15943.30, Jcr4S00775.30, Jcr4S01727.30, Jcr4S28474.10, Jcr4S06088.20, Jcr4S14272.10, Jcr4U34344.10, Jcr4S02012.10, Jcr4S03600.60, Jcr4U31025.20, Jcr4S03321.10, Jcr4S24385.10, Jcr4U29348.10, Jcr4S20566.10, Jcr4S14174.20, Jcr4S27364.10, Jcr4S04709.20, Jcr4S07935.20, Jcr4U30532.20, Jcr4S27815.10,
Jcr4S00002.230, Jcr4S16222.10, Jcr4S01502.10, Jcr4S02110.70, Jcr4S00009.90, Jcr4S03221.10, Jcr4S06194.10, Jcr4S16746.10, Jcr4S27030.10, Jcr4S15727.10, Jcr4S02269.10, Jcr4S00164.10, Jcr4S01676.40, Jcr4S04647.30, Jcr4S09801.10, Jcr4S01567.30, Jcr4S14595.10, Jcr4S01519.20, Jcr4S01429.50, Jcr4U30006.20, Jcr4S03646.30, Jcr4S10637.10, Jcr4S11630.10, Jcr4S05420.10, Jcr4S19277.10,
Jcr4S00862.40, Jcr4U35633.10, Jcr4S20459.20, Jcr4S06796.10, Jcr4S02539.80, Jcr4S10429.10, Jcr4S06672.10, Jcr4S01676.50, Jcr4S03687.10, Jcr4S13158.20, Jcr4U33392.10, Jcr4S00040.10, Jcr4S00386.70, Jcr4S00006.90, Jcr4S08193.10, Jcr4S07148.20, Jcr4S01431.30, Jcr4S04839.10, Jcr4S00552.60, Jcr4S04377.30, Jcr4S20418.20, Jcr4S06164.20, Jcr4U30174.10, Jcr4S28299.10, Jcr4S01505.50,
Jcr4S02732.10, Jcr4S28227.30, Jcr4S15102.10, Jcr4S26786.30, Jcr4U30004.10, Jcr4S05177.10, Jcr4S00064.50, Jcr4S01069.20, Jcr4S21556.30, Jcr4U34537.10, Jcr4S18666.10, Jcr4S16675.10, Jcr4S02379.10, Jcr4S26590.20, Jcr4U37489.10, Jcr4S20187.10, Jcr4S00007.250, Jcr4S05123.20, Jcr4S01633.10, Jcr4S21609.20, Jcr4S28018.10, Jcr4S04946.20, Jcr4S00460.40, Jcr4S02024.50, Jcr4S07412.20,
Jcr4S00343.110, Jcr4S11133.20, Jcr4S26630.20, Jcr4S28385.10, Jcr4S04875.40, Jcr4U30239.10, Jcr4S25603.20, Jcr4S03420.40, Jcr4S12966.20, Jcr4U31180.20, Jcr4U31736.20, Jcr4S04398.50, Jcr4S08207.20, Jcr4S07876.10, Jcr4S01810.30, Jcr4S09225.20, Jcr4S00003.230, Jcr4S00135.50, Jcr4S02310.30, Jcr4U30318.30, Jcr4S01104.80, Jcr4S17036.10, Jcr4S27178.10, Jcr4S03116.10, Jcr4S09792.10,
Jcr4S01166.40, Jcr4S02124.10, Jcr4S00202.190, Jcr4S13722.10, Jcr4S05517.30, Jcr4S20134.30, Jcr4S00279.130, Jcr4S28367.20, Jcr4S08406.10, Jcr4S20424.10, Jcr4S06623.30, Jcr4S00096.150, Jcr4S16026.20, Jcr4S02140.80, Jcr4S08338.30, Jcr4S13987.10, Jcr4S06626.10, Jcr4S03895.30, Jcr4S03432.20, Jcr4S00173.40, Jcr4S12202.10, Jcr4S08236.10, Jcr4S00615.20, Jcr4S06131.10, Jcr4U29988.10,
Jcr4U34809.10, Jcr4S02866.40, Jcr4S17767.20, Jcr4U34791.10, Jcr4S00092.10, Jcr4S00900.40, Jcr4S07480.20, Jcr4S18470.10, Jcr4S11225.10, Jcr4S16780.20, Jcr4S04399.10, Jcr4S20933.10, Jcr4S01214.40, Jcr4S08626.10, Jcr4S10715.20, Jcr4S02867.50, Jcr4S10519.50, Jcr4S00716.20, Jcr4S00613.10, Jcr4S02962.20, Jcr4S25840.20, Jcr4S00776.110, Jcr4U28990.30, Jcr4S09363.20, Jcr4S01984.30,
Jcr4S20400.20, Jcr4S00988.100, Jcr4U34502.10, Jcr4S03810.50, Jcr4S08052.40, Jcr4S04719.10, Jcr4S11719.30, Jcr4S02816.10, Jcr4S02169.40, Jcr4S03043.30, Jcr4S10989.10, Jcr4S01794.20, Jcr4S28665.30, Jcr4U31109.20, Jcr4S06061.10, Jcr4S21260.40, Jcr4S28389.40, Jcr4S02954.20, Jcr4U30631.10, Jcr4S06812.10, Jcr4S06403.10, Jcr4S12306.10, Jcr4S01675.20, Jcr4S03972.10, Jcr4S26685.10,
Jcr4S00139.60, Jcr4U28797.10, Jcr4S03865.20, Jcr4S26844.10, Jcr4U34587.10, Jcr4S05048.20, Jcr4S23724.10, Jcr4S00378.100, Jcr4S00226.160, Jcr4S05612.40, Jcr4S00609.80, Jcr4S09782.20, Jcr4S16605.20, Jcr4S02244.10, Jcr4S05376.30, Jcr4S02549.30, Jcr4S03384.70, Jcr4S13104.10, Jcr4S08005.20, Jcr4S26396.10, Jcr4S00381.60, Jcr4S03851.40, Jcr4U34353.10, Jcr4S26704.60, Jcr4S01602.20,
Jcr4S00194.10, Jcr4S12667.20, Jcr4S05170.10, Jcr4S28294.20, Jcr4S01731.20, Jcr4S07516.10, Jcr4S05837.30, Jcr4S21330.20, Jcr4S00675.40, Jcr4S07218.10, Jcr4S00055.90, Jcr4S00872.40, Jcr4S20484.10, Jcr4S10807.10, Jcr4S04945.20, Jcr4S16011.10, Jcr4S01431.40, Jcr4S16047.20, Jcr4S00578.20, Jcr4S00844.30, Jcr4S20395.10, Jcr4S00158.160, Jcr4S05784.30, Jcr4S11265.30, Jcr4S04739.40,
Jcr4S04191.10, Jcr4S16605.10, Jcr4S00655.50, Jcr4S16028.10, Jcr4S14316.20, Jcr4S03311.10, Jcr4S03847.80, Jcr4S04660.10, Jcr4S09487.10, Jcr4S00945.70, Jcr4S06321.30, Jcr4S04255.50, Jcr4S06321.40, Jcr4S13883.20, Jcr4S27610.10, Jcr4S20583.20, Jcr4S01319.20, Jcr4S25988.30, Jcr4U32609.10, Jcr4S14461.30, Jcr4S09806.30, Jcr4S08265.20, Jcr4S05097.20, Jcr4S01361.50, Jcr4S01997.60,
Jcr4S00003.210, Jcr4S01671.10, Jcr4S02532.30, Jcr4S09162.40, Jcr4S13712.30, Jcr4S03291.20, Jcr4S11385.10, Jcr4S03639.30, Jcr4S05969.20, Jcr4S00976.40, Jcr4S04684.10, Jcr4S03021.10, Jcr4S00328.30, Jcr4S09408.20, Jcr4S02637.20, Jcr4S16376.10, Jcr4S14051.10, Jcr4S01141.30, Jcr4U32514.10, Jcr4S00074.80, Jcr4S02785.30, Jcr4S08284.10, Jcr4S02168.20, Jcr4S00003.60, Jcr4U32593.10,
Jcr4S08998.30, Jcr4S03182.20, Jcr4U35575.10, Jcr4S05579.30, Jcr4S03420.60, Jcr4S08020.20, Jcr4S01269.70, Jcr4S00170.40, Jcr4S01406.50, Jcr4S07212.20, Jcr4S11589.20, Jcr4U29499.10, Jcr4S18469.10, Jcr4S00102.100, Jcr4S14768.10, Jcr4S04864.40, Jcr4U33520.10, Jcr4S00545.10, Jcr4S20428.10, Jcr4S28210.10, Jcr4S10787.10, Jcr4S00102.110, Jcr4S08188.10, Jcr4S17057.20, Jcr4S15637.20,
Jcr4S00254.70, Jcr4S18647.10, Jcr4S13088.50, Jcr4S05482.10, Jcr4U34740.10, Jcr4S01077.10, Jcr4S07225.30, Jcr4S23487.10, Jcr4S25196.10, Jcr4S01022.30, Jcr4S09313.10, Jcr4S09442.50, Jcr4S16951.20, Jcr4S00778.60, Jcr4S06475.10, Jcr4S21307.10, Jcr4S20357.30, Jcr4S27172.20, Jcr4S02992.40, Jcr4S01956.20, Jcr4S03403.30, Jcr4S00098.300, Jcr4S02275.20, Jcr4S02310.40, Jcr4S13234.20,
Jcr4S10695.10, Jcr4S01954.40, Jcr4S10818.10, Jcr4S05379.30, Jcr4S24338.20, Jcr4S16063.40, Jcr4S01908.20, Jcr4S01237.100, Jcr4S18671.20, Jcr4S01232.120, Jcr4S23924.10, Jcr4S08097.20, Jcr4S15819.20, Jcr4S06157.40, Jcr4S02947.50, Jcr4S00543.150, Jcr4U32550.10, Jcr4S09709.30, Jcr4S03959.50, Jcr4S01918.20, Jcr4S08327.40, Jcr4S09242.10, Jcr4S20265.10, Jcr4S05989.50, Jcr4S04879.30,
Jcr4S07282.10, Jcr4S20522.20, Jcr4S08931.20, Jcr4S15401.10, Jcr4U33625.10, Jcr4S00458.30, Jcr4S20865.10, Jcr4S00155.60, Jcr4U29702.10, Jcr4S13537.30, Jcr4S04097.20, Jcr4U32014.20, Jcr4S00137.90, Jcr4S20305.40, Jcr4S11668.10, Jcr4S03895.20, Jcr4S14810.10, Jcr4S00468.110, Jcr4S14859.20, Jcr4S01572.10, Jcr4S12318.10, Jcr4S13893.10, Jcr4S00710.10, Jcr4S00424.90, Jcr4S21119.10,
Jcr4S00091.50, Jcr4U30777.10, Jcr4S04163.20, Jcr4S21493.40, Jcr4S04617.30, Jcr4S02039.50, Jcr4S16373.10, Jcr4S03427.10, Jcr4S03034.20, Jcr4S10216.10, Jcr4S10290.20, Jcr4S05829.10, Jcr4S00918.40, Jcr4S13891.10, Jcr4S08870.20, Jcr4S04166.30, Jcr4S11949.20, Jcr4S08198.10, Jcr4U29476.10, Jcr4S28097.10, Jcr4S17025.30, Jcr4S06061.20, Jcr4S26316.10, Jcr4S08165.20, Jcr4S04643.20,
Jcr4S03738.20, Jcr4S09486.20, Jcr4S01341.50, Jcr4S08193.20, Jcr4S01568.40, Jcr4S05612.30, Jcr4S11474.20, Jcr4S16403.20, Jcr4S07358.30, Jcr4S00668.20, Jcr4S00868.20, Jcr4S19519.20, Jcr4S16877.20, Jcr4S25853.20, Jcr4S16574.10, Jcr4S25608.20, Jcr4S01664.10, Jcr4S04240.30, Jcr4S00796.10, Jcr4S21462.30, Jcr4S05122.10, Jcr4S14939.20, Jcr4S09191.10, Jcr4S15497.10, Jcr4S01614.100,
Jcr4S00604.10, Jcr4S02836.50, Jcr4S20365.20, Jcr4U29191.10, Jcr4S28608.10, Jcr4S00011.110, Jcr4S17499.20, Jcr4S08005.10, Jcr4U30617.10, Jcr4S08997.30, Jcr4S18751.10, Jcr4S01151.40, Jcr4S19040.10, Jcr4S00412.10, Jcr4S00512.70, Jcr4S00190.60, Jcr4S20880.10, Jcr4S00040.60, Jcr4U28802.10, Jcr4S00734.20, Jcr4S21042.10, Jcr4S10981.30, Jcr4S04674.40, Jcr4S00474.30, Jcr4S20629.10,
Jcr4S00408.20, Jcr4S05510.10, Jcr4U30000.10, Jcr4S15532.10, Jcr4U33343.10, Jcr4S02665.10, Jcr4S02709.10, Jcr4S06817.10, Jcr4S02510.30, Jcr4S10164.10, Jcr4S09717.20, Jcr4S00731.30, Jcr4S17693.10, Jcr4S02095.10, Jcr4S02002.20, Jcr4S00636.30, Jcr4S28077.10, Jcr4S03246.40, Jcr4S00209.80, Jcr4S01174.10, Jcr4S04479.20, Jcr4S00004.180, Jcr4S00536.40, Jcr4S03351.30, Jcr4S01070.40,
Jcr4U30916.20, Jcr4S18244.10, Jcr4U34738.10

Regulon: Jcr4S00148.70 targets
